Pathway: Riboflavin metabolism - Bacillus velezensis YAU B9601-Y2
KEGG pathway bqy00740
Organism: Bacillus velezensis YAU B9601-Y2 (Prokaryotes > Bacteria > Bacilli > Bacillus)
The steps and any description are KEGG's general ones. This genome's genes are matched to them by orthology.
Class: Metabolism > Metabolism of cofactors and vitamins

Riboflavin biosynthesis, plants and bacteria, GTP => riboflavin/FMN/FAD (module M00125, complete in this genome)
1. GTP => 2,5-Diamino-6-(5-phospho-D-ribosylamino)pyrimidin-4(3H)-one. GTP + 4 H2O <=> Formate + 2,5-Diamino-6-(5-phospho-D-ribosylamino)pyrimidin-4(3H)-one + 2 Orthophosphate (R00425, EC 3.5.4.25). Catalysed by 3,4-dihydroxy 2-butanone 4-phosphate synthase / GTP cyclohydrolase II: ribA (MUS_2577).
2. 2,5-Diamino-6-(5-phospho-D-ribosylamino)pyrimidin-4(3H)-one => 5-Amino-6-(5'-phosphoribosylamino)uracil. 2,5-Diamino-6-(5-phospho-D-ribosylamino)pyrimidin-4(3H)-one + H2O <=> 5-Amino-6-(5'-phosphoribosylamino)uracil + Ammonia (R03459, EC 3.5.4.26). Catalysed by diaminohydroxyphosphoribosylaminopyrimidine deaminase / 5-amino-6-(5-phosphoribosylamino)uracil reductase: ribD (MUS_2579).
3. 5-Amino-6-(5'-phosphoribosylamino)uracil => 5-Amino-6-(5'-phospho-D-ribitylamino)uracil. 5-Amino-6-(5'-phospho-D-ribitylamino)uracil + NADP+ <=> 5-Amino-6-(5'-phosphoribosylamino)uracil + NADPH + H+ (R03458, EC 1.1.1.193). Catalysed by diaminohydroxyphosphoribosylaminopyrimidine deaminase / 5-amino-6-(5-phosphoribosylamino)uracil reductase: ribD.
4. 5-Amino-6-(5'-phospho-D-ribitylamino)uracil => 5-Amino-6-(1-D-ribitylamino)uracil. 5-Amino-6-(5'-phospho-D-ribitylamino)uracil + H2O <=> 5-Amino-6-(1-D-ribitylamino)uracil + Orthophosphate (R07280, EC 3.1.3.104). Catalysed by 5-amino-6-(5-phospho-D-ribitylamino)uracil phosphatase: MUS_0395, yitU (MUS_1153), MUS_3928.
5. New starting compound: D-Ribulose 5-phosphate => L-3,4-Dihydroxybutan-2-one 4-phosphate. D-Ribulose 5-phosphate <=> L-3,4-Dihydroxybutan-2-one 4-phosphate + Formate (R07281, EC 4.1.99.12). Catalysed by 3,4-dihydroxy 2-butanone 4-phosphate synthase / GTP cyclohydrolase II: ribA.
6. 5-Amino-6-(1-D-ribitylamino)uracil + L-3,4-Dihydroxybutan-2-one 4-phosphate => 6,7-Dimethyl-8-(D-ribityl)lumazine. 5-Amino-6-(1-D-ribitylamino)uracil + L-3,4-Dihydroxybutan-2-one 4-phosphate <=> 6,7-Dimethyl-8-(D-ribityl)lumazine + 2 H2O + Orthophosphate (R04457, EC 2.5.1.78). Catalysed by 6,7-dimethyl-8-ribityllumazine synthase: ribH (MUS_2576).
7. 6,7-Dimethyl-8-(D-ribityl)lumazine => Riboflavin. 2 6,7-Dimethyl-8-(D-ribityl)lumazine <=> Riboflavin + 5-Amino-6-(1-D-ribitylamino)uracil (R00066, EC 2.5.1.9). Catalysed by riboflavin synthase: ribE (MUS_2578).
8. Riboflavin => FMN. ATP + Riboflavin <=> ADP + FMN (R00549, EC 2.7.1.26). Catalysed by riboflavin kinase / FMN adenylyltransferase: ribC (MUS_1822).
9. FMN => FAD. ATP + FMN <=> Diphosphate + FAD (R00161, EC 2.7.7.2). Catalysed by riboflavin kinase / FMN adenylyltransferase: ribC.

Further reactions
* FMN => Reduced FMN. Reduced FMN + NAD+ <=> FMN + NADH + H+ (R05705, EC 1.5.1.39). Catalysed by FMN reductase [NAD(P)H]: nfrA1 (MUS_0374).
* Dimethylallyl phosphate + Reduced FMN => Prenylated FMNH2. Dimethylallyl phosphate + Reduced FMN <=> Prenylated FMNH2 + Orthophosphate (R11225, EC 2.5.1.129). Catalysed by flavin prenyltransferase: yclB (MUS_0340).
* FMN => Reduced FMN. Reduced FMN + NADP+ <=> FMN + NADPH + H+ (R05706, EC 1.5.1.38, 1.5.1.39). Catalysed by FMN reductase (NADPH): nfrA (MUS_4197); FMN reductase [NAD(P)H]: nfrA1.
* Dimethylallyl diphosphate => Dimethylallyl phosphate. Dimethylallyl diphosphate + H2O <=> Dimethylallyl phosphate + Orthophosphate (R12896, EC 3.6.1.-). Catalysed by ADP-ribose diphosphatase: nudF (MUS_2611).
* Prenol => Dimethylallyl phosphate. Prenol + ATP <=> Dimethylallyl phosphate + ADP (R12897, EC 2.7.1.-). Catalysed by hydroxyethylthiazole kinase: thiM (MUS_4221).

Compounds on the reference map, across all species
FAD; GTP; FMN; D-Ribulose 5-phosphate; Dimethylallyl diphosphate; Riboflavin; Ribitol; Reduced riboflavin; 5-Amino-6-(5'-phosphoribosylamino)uracil; 2,5-Diamino-6-(5-phospho-D-ribosylamino)pyrimidin-4(3H)-one; FADH2; Prenol; Lumichrome; Reduced FMN; Dimethylbenzimidazole; 6,7-Dimethyl-8-(D-ribityl)lumazine; 5-Amino-6-(5'-phospho-D-ribitylamino)uracil; 5-Amino-6-(1-D-ribitylamino)uracil; 7-Hydroxy-6-methyl-8-ribityllumazine; L-3,4-Dihydroxybutan-2-one 4-phosphate; 2-Amino-5-formylamino-6-(5-phospho-D-ribosylamino)pyrimidin-4(3H)-one; 2,5-Diamino-6-(5-phospho-D-ribitylamino)pyrimidin-4(3H)-one; Dimethylallyl phosphate; Prenylated FMNH2

Modules complete in this genome
* Riboflavin biosynthesis, plants and bacteria, GTP => riboflavin/FMN/FAD (M00125)

Related pathways
* Pentose phosphate pathway; Pentose and glucuronate interconversions; Purine metabolism; Porphyrin metabolism; Terpenoid backbone biosynthesis
